Organism: Canis lupus dingo. Proteins placed by automatic annotation (unreviewed entries).

Sub-pathway: creatine from L-arginine and glycine
Step 1 of 2: glycine amidinotransferase (EC 2.1.4.1). Genes: GATM (A0A8C0R5N7)
  L-arginine + glycine = guanidinoacetate + L-ornithine [RHEA:13201]
  4-aminobutanoate + L-arginine = 4-guanidinobutanoate + L-ornithine [RHEA:75939]
  beta-alanine + L-arginine = 3-guanidinopropanoate + L-ornithine [RHEA:75943]
  taurine + L-arginine = taurocyamine + L-ornithine [RHEA:75947]
Step 2 of 2: guanidinoacetate N-methyltransferase (EC 2.1.1.2). Genes: GAMT (A0A8C0KXM5)
  guanidinoacetate + S-adenosyl-L-methionine = creatine + S-adenosyl-L-homocysteine + H(+) [RHEA:10656]

Pathway: creatine biosynthesis (amine and polyamine biosynthesis) in Canis lupus dingo.
